Dtd1
Organism: Rattus norvegicus (translated from human by orthology)
Identifier: B0K014

Regulation collected from pathway and interaction resources:
- A6KPK3 activates Dtd1 [PhosphoSite, SIGNOR; PMID 25258324]
- Csnk2a1 (Casein kinase II subunit alpha) activates Dtd1 [PhosphoSite, SIGNOR; PMID 25258324]
- A0A0G2JSI8 regulates transcription of Dtd1 [HTRIdb; PMID 20610535]
- Phosphorylation at Ser194 by Csnk2a1 [PhosphoSite, SIGNOR; PMID 25258324]; A6KPK3 [PhosphoSite, SIGNOR; PMID 25258324]
- Phosphorylation at Ser196 by Csnk2a1 [PhosphoSite, SIGNOR; PMID 25258324]; A6KPK3 [PhosphoSite, SIGNOR; PMID 25258324]
- Phosphorylation at Ser197 by Csnk2a1 [PhosphoSite, SIGNOR; PMID 25258324]; A6KPK3 [PhosphoSite, SIGNOR; PMID 25258324]
- Phosphorylation at Ser204 by Csnk2a1 [PhosphoSite]; A6KPK3 [PhosphoSite]
- Phosphorylation at Ser205 by Csnk2a1 [PhosphoSite]; A6KPK3 [PhosphoSite]